Propanoyl-CoA degradation in Hydrogenophaga aromaticivorans

Class: Metabolic intermediate metabolism. Proteins placed by automatic annotation (unreviewed entries).

Sub-pathway: succinyl-CoA from propanoyl-CoA
Step 1 of 3: propionyl-CoA carboxylase (EC 6.4.1.3). Genes: accC (F3K02_04730, A0A7Y8GUW0)
  propanoyl-CoA + hydrogencarbonate + ATP = (S)-methylmalonyl-CoA + ADP + phosphate + H(+) [RHEA:23720]
